FMN biosynthesis in Pedobacter heparinus DSM 2366

Class: Cofactor biosynthesis. Proteins placed by automatic annotation (unreviewed entries).

Sub-pathway: FMN from riboflavin (ATP route)
Step 1 of 1: riboflavin kinase (EC 2.7.1.26); FAD synthase (EC 2.7.7.2). Genes: Phep_3549 (C6XTG2)
  riboflavin + ATP = FMN + ADP + H(+) [RHEA:14357]
  FMN + ATP + H(+) = FAD + diphosphate [RHEA:17237]
